CTP biosynthesis via salvage pathway in Lanius ludovicianus

Class: Pyrimidine metabolism. Proteins placed by automatic annotation (unreviewed entries).

Sub-pathway: CTP from cytidine
Step 1 of 3: uridine/cytidine kinase (EC 2.7.1.48). Genes: Uckl1_0 (LANLUD_R13546, A0A7K5S230), Uck1 (LANLUD_R04903, A0A7K5S4I8), Uck2 (LANLUD_R14000, A0A7K5SCT0)
  cytidine + ATP = CMP + ADP + H(+) [RHEA:24674]
  uridine + ATP = UMP + ADP + H(+) [RHEA:16825]
